Pathway: Glutathione metabolism - Ignavibacterium album
KEGG pathway ial00480
Organism: Ignavibacterium album (Prokaryotes > Bacteria > Ignavibacteriota > Ignavibacterium)
Derived from the reference map by orthology, which does not show that the pathway is active here.
Class: Metabolism > Metabolism of other amino acids

Reactions:
  L-Glutamate => gamma-L-Glutamyl-L-cysteine. ATP + L-Glutamate + L-Cysteine <=> ADP + Orthophosphate + gamma-L-Glutamyl-L-cysteine (R00894, EC 6.3.2.2). Catalysed by glutamate---cysteine ligase / carboxylate-amine ligase: IALB_1286.
  Glutathione => Glutathione disulfide. Hydrogen peroxide + 2 Glutathione <=> Glutathione disulfide + 2 H2O (R00274, EC 1.11.1.9). Catalysed by glutathione peroxidase: IALB_2858.
  Glutathione => Cys-Gly + L-Glutamate. Glutathione + H2O <=> Cys-Gly + L-Glutamate (R00494, EC 3.4.19.13). Catalysed by gamma-glutamyltranspeptidase / glutathione hydrolase: ggt (IALB_1552).
  Cys-Gly => Glycine + L-Cysteine. Cys-Gly + H2O <=> L-Cysteine + Glycine (R00899, EC 3.4.11.1, 3.4.13.-). Catalysed by leucyl aminopeptidase: pepA (IALB_1504); dipeptidase D: IALB_2155.
  Glutathione + L-Amino acid => (5-L-Glutamyl)-L-amino acid + Cys-Gly. Glutathione + L-Amino acid <=> Cys-Gly + (5-L-Glutamyl)-L-amino acid (R01262, EC 2.3.2.2). Catalysed by gamma-glutamyltranspeptidase / glutathione hydrolase: ggt.
  R-S-Glutathione => R-S-Cysteinylglycine + L-Glutamate. R-S-Glutathione + H2O <=> R-S-Cysteinylglycine + L-Glutamate (R03916, EC 2.3.2.2). Catalysed by gamma-glutamyltranspeptidase / glutathione hydrolase: ggt.
  R-S-Cysteinylglycine => S-Substituted L-cysteine + Glycine. R-S-Cysteinylglycine + H2O <=> S-Substituted L-cysteine + Glycine (R04951, EC 3.4.11.1, 3.4.13.-). Catalysed by leucyl aminopeptidase: pepA; dipeptidase D: IALB_2155.
  NADP+ => NADPH. Isocitrate + NADP+ <=> 2-Oxoglutarate + CO2 + NADPH + H+ (R00267, EC 1.1.1.42). Catalysed by isocitrate dehydrogenase: icd (IALB_0043), leuB (IALB_0046).
  NADP+ => NADPH. 6-Phospho-D-gluconate + NADP+ <=> D-Ribulose 5-phosphate + CO2 + NADPH + H+ (R01528, EC 1.1.1.44). Catalysed by 6-phosphogluconate dehydrogenase: gnd (IALB_1969).
  NADP+ => NADPH. beta-D-Glucose 6-phosphate + NADP+ <=> D-Glucono-1,5-lactone 6-phosphate + NADPH + H+ (R02736, EC 1.1.1.363, 1.1.1.49). Catalysed by glucose-6-phosphate 1-dehydrogenase: zwf (IALB_1968).
